Organism: Nitritalea halalkaliphila LW7. Proteins placed by automatic annotation (unreviewed entries).

Sub-pathway: L-serine from 3-phospho-D-glycerate
Step 1 of 3: phosphoglycerate dehydrogenase (EC 1.1.1.95); 2-oxoglutarate reductase (EC 1.1.1.399). Genes: A3SI_16220 (I5BXQ2)
  (2R)-3-phosphoglycerate + NAD(+) = 3-phosphooxypyruvate + NADH + H(+) [RHEA:12641]
  (R)-2-hydroxyglutarate + NAD(+) = 2-oxoglutarate + NADH + H(+) [RHEA:49612]

Pathway: L-serine biosynthesis (amino-acid biosynthesis) in Nitritalea halalkaliphila LW7.
